A KEGG organism pathway
Organism: Acropora digitifera (stony coral) (Eukaryotes > Animals > other Eumetazoa > Cnidarians)
Projected from a reference pathway through KEGG orthologs, so not all of it need apply to this organism.

[Genes]
* 107336765: splicing factor 1-like [K13095]
* 107358392: splicing factor U2AF 26 kDa subunit-like [K12836]
* 107329834: splicing factor U2AF 65 kDa subunit-like [K12837]
* 107350513: probable ATP-dependent RNA helicase DDX46 [K12811; EC 5.6.2.7]
* 107337901: spliceosome RNA helicase Ddx39b [K12812; EC 5.6.2.7]
* 107330206: probable ATP-dependent RNA helicase DDX23 [K12858; EC 5.6.2.7]
* 107351163: probable ATP-dependent RNA helicase DDX23 [K12858; EC 5.6.2.7]
* 107350011: U5 small nuclear ribonucleoprotein 200 kDa helicase-like [K12854; EC 5.6.2.6]
* 107343377: 116 kDa U5 small nuclear ribonucleoprotein component-like [K12852]
* 107331565: putative pre-mRNA-splicing factor ATP-dependent RNA helicase DHX16 [K12813; EC 5.6.2.6]
* 107354322: G patch domain and KOW motifs-containing protein-like [K13101]
* 107341852: pre-mRNA-splicing factor CWC25 homolog [K28450]
* 107344403: pre-mRNA-splicing factor CWC25 homolog [K28450]
* 107339887: coiled-coil domain-containing protein 94-like [K28527]
* 107344239: pre-mRNA-splicing factor ATP-dependent RNA helicase PRP16-like [K12815; EC 5.6.2.6]
* 107339269: pre-mRNA-processing factor 17-like [K12816]
* 107340948: pre-mRNA-splicing factor 18-like [K12817]
* 107328595: pre-mRNA-splicing factor SLU7-like [K12819]
* 107353454: pre-mRNA-splicing factor SLU7-like [K12819]
* 107331414: ATP-dependent RNA helicase DHX8-like [K12818; EC 5.6.2.6]
* 107357778: ATP-dependent RNA helicase DEAH12, chloroplastic-like [K12818; EC 5.6.2.6]
* 107350402: pre-mRNA-splicing factor ATP-dependent RNA helicase ddx-15-like [K12820; EC 5.6.2.6]
* 107358348: small nuclear ribonucleoprotein Sm D1-like [K11087]
* 107337668: small nuclear ribonucleoprotein Sm D2 [K11096]
* 107336884: small nuclear ribonucleoprotein Sm D3-like [K11088]
* 107351702: small nuclear ribonucleoprotein G-like [K11099]
* 107348125: U1 small nuclear ribonucleoprotein 70 kDa-like [K11093]
* 107340432: pre-mRNA-processing factor 40 homolog A-like [K12821]
* 107357043: RNA-binding protein 25-like [K12822]
* 107355330: transcription elongation regulator 1-like [K12824]
* 107341530: RNA-binding protein FUS-like [K13098]
* 107335229: U2 small nuclear ribonucleoprotein A'-like [K11092]
* 107340314: U1 small nuclear ribonucleoprotein A-like [K11094]
* 107336964: splicing factor 3A subunit 1-like [K12825]
* 107343938: splicing factor 3A subunit 1-like [K12825]
* 107337036: splicing factor 3A subunit 2-like [K12826]
* 107338409: splicing factor 3A subunit 3-like [K12827]
* 107356364: splicing factor 3B subunit 1-like [K12828]
* 107355092: splicing factor 3B subunit 3-like [K12830]
* 107344343: splicing factor 3B subunit 4-like [K12831]
* 107333477: probable splicing factor 3B subunit 5 [K12832]
* 107354315: splicing factor 3B subunit 6-like [K12833]
* 107358569: splicing factor 3B subunit 6-like [K12833]
* 107330897: ATP-dependent RNA helicase DDX42-like [K12835; EC 5.6.2.7]
* 107330909: ATP-dependent RNA helicase DDX42-like [K12835; EC 5.6.2.7]
* 107353467: poly(U)-binding-splicing factor PUF60-like [K12838]
* 107355181: survival of motor neuron-related-splicing factor 30-like [K12839]
* 107331165: splicing factor 45-like [K12840]
* 107335053: calcium homeostasis endoplasmic reticulum protein-like [K12841]
* 107328879: U2 snRNP-associated SURP motif-containing protein-like [K12842]
* 107357032: retinitis pigmentosa 9 protein homolog [K19604]
* 107332975: U6 snRNA-associated Sm-like protein LSm2 [K12621]
* 107339780: U6 snRNA-associated Sm-like protein LSm3 [K12622]
* 107339781: U6 snRNA-associated Sm-like protein LSm3 [K12622]
* 107332484: U6 snRNA-associated Sm-like protein LSm4 [K12623]
* 107349417: U6 snRNA-associated Sm-like protein LSm5 [K12624]
* 107331355: U6 snRNA-associated Sm-like protein LSm6 [K12625]
* 107347234: U6 snRNA-associated Sm-like protein LSm7 [K12626]
* 107352735: U4/U6 small nuclear ribonucleoprotein Prp3-like [K12843]
* 107328830: U4/U6 small nuclear ribonucleoprotein Prp4-like [K12662]
* 107352391: U4/U6 small nuclear ribonucleoprotein Prp4-like [K12662]
* 107335653: peptidyl-prolyl cis-trans isomerase H-like [K09567; EC 5.2.1.8]
* 107337667: U4/U6 small nuclear ribonucleoprotein Prp31-like [K12844]
* 107331460: pre-mRNA-processing factor 6-like [K12855]
* 107330842: pre-mRNA-processing-splicing factor 8-like [K12856]
* 107336855: U5 small nuclear ribonucleoprotein 40 kDa protein-like [K12857]
* 107341532: thioredoxin-like protein 4A [K12859]
* 107351697: U4/U6.U5 small nuclear ribonucleoprotein 27 kDa protein-like [K12846]
* 107343126: U4/U6.U5 tri-snRNP-associated protein 2-like [K12847]
* 107347936: U4/U6.U5 tri-snRNP-associated protein 1-like [K11984]
* 107355084: zinc finger matrin-type protein 2-like [K12848]
* 107337950: pre-mRNA-splicing factor 38A-like [K12849]
* 107335469: pre-mRNA-splicing factor 38B-like [K12850]
* 107338007: pre-mRNA-processing factor 19-like [K10599; EC 2.3.2.27]
* 107350466: cell division cycle 5-related protein-like [K12860]
* 107356827: pre-mRNA-splicing factor SPF27-like [K12861]
* 107349880: pleiotropic regulator 1-like [K12862]
* 107336125: spliceosome-associated protein CWC15 homolog [K12863]
* 107350378: beta-catenin-like protein 1 [K12864]
* 107327405: heat shock 70 kDa protein-like [K03283]
* 107327872: heat shock 70 kDa protein-like [K03283]
* 107328733: heat shock 70 kDa protein 1-like [K03283]
* 107333345: heat shock cognate 71 kDa protein-like [K03283]
* 107333658: heat shock cognate 71 kDa protein-like [K03283]
* 107333660: heat shock cognate 71 kDa protein-like [K03283]
* 107333661: heat shock cognate 71 kDa protein-like [K03283]
* 107333665: heat shock cognate 71 kDa protein-like [K03283]
* 107331077: polyglutamine-binding protein 1-like [K12865]
* 107331166: polyglutamine-binding protein 1-like [K12865]
* 107333503: basic proline-rich protein-like [K12866]
* 107330816: SNW domain-containing protein 1-like [K06063]
* 107337578: SNW domain-containing protein 1-like [K06063]
* 107332912: pre-mRNA-splicing factor SYF1-like [K12867]
* 107337444: crooked neck-like protein 1 [K12869]
* 107350248: pre-mRNA-splicing factor ISY1 homolog [K12870]
* 107335519: coiled-coil domain-containing protein 12-like [K12871]
* 107335520: coiled-coil domain-containing protein 12-like [K12871]
* 107353626: pre-mRNA-splicing factor RBM22-like [K12872]
* 107348745: intron-binding protein aquarius-like [K12874]
* 107355286: intron-binding protein aquarius-like [K12874]
* 107349830: BUD13 homolog [K13106]
* 107349835: BUD13 homolog [K13106]
* 107351400: BUD13 homolog [K13106]
* 107329893: smad nuclear-interacting protein 1-like [K13108]
* 107352932: smad nuclear interacting protein 1-like [K13108]
* 107331231: eukaryotic initiation factor 4A-III [K13025; EC 5.6.2.7]
* 107342944: RNA-binding protein 8A-like [K12876]
* 107338992: protein mago nashi homolog [K12877]
* 107328242: THO complex subunit 1-like [K12878]
* 107342761: THO complex subunit 1-like [K12878]
* 107351192: THO complex subunit 2-like [K12879]
* 107334525: THO complex subunit 3-like [K12880]
* 107356199: THO complex subunit 4-like [K12881]
* 107351732: THO complex subunit 5 homolog [K13174]
* 107354983: THO complex subunit 6 homolog [K13175]
* 107340920: THO complex subunit 7 homolog [K13176]
* 107333589: nuclear cap-binding protein subunit 1-like [K12882]
* 107353272: heterogeneous nuclear ribonucleoproteins A1 homolog [K12741]
* 107355021: heterogeneous nuclear ribonucleoprotein A1-like [K12741]
* 107354437: RNA-binding motif protein, X chromosome-like [K12885]
* 107347776: serine/arginine-rich splicing factor 1-like [K12890]
* 107345625: serine/arginine-rich splicing factor 2-like [K12891]
* 107342999: serine/arginine-rich splicing factor 3-like [K12892]
* 107331039: serine/arginine-rich splicing factor 6-like [K12893]
* 107348940: serine/arginine-rich splicing factor 6-like [K12893]
* 107351404: serine/arginine-rich splicing factor 5-like [K12893]
* 107356181: serine/arginine-rich splicing factor 6-like [K12893]
* 107338971: serine/arginine-rich splicing factor 7-like [K12896]
* 107354696: transformer-2 protein homolog alpha-like [K12897]
* 107353844: serine/arginine-rich splicing factor 10-like [K12900]

This pathway is Spliceosome - Acropora digitifera (stony coral).
KEGG pathway adf03040
Class: Genetic Information Processing > Transcription
